MapMan bin: Coenzyme metabolism > tetrahydrofolate metabolism > tetrahydrofolate (THF) interconversions > 10-formyl-THF synthetase
Species: Erigeron canadensis
Database: MapMan bin assignment (PLAZA 5.0)
Identifier: 7.5.7.1
Parent bin: Coenzyme metabolism > tetrahydrofolate metabolism > tetrahydrofolate (THF) interconversions

Genes assigned to this bin (2):
- ECA238G3810
- ECA248G3511
